Organism: Salipaludibacillus aurantiacus. Proteins placed by automatic annotation (unreviewed entries).

Sub-pathway: XMP from xanthine
Step 1 of 1: xanthine phosphoribosyltransferase (EC 2.4.2.22). Genes: xpt (SAMN05518684_101293, A0A1H9PHE3)
  XMP + diphosphate = xanthine + 5-phospho-alpha-D-ribose 1-diphosphate [RHEA:10800]

Pathway: XMP biosynthesis via salvage pathway (purine metabolism) in Salipaludibacillus aurantiacus.
